L-cysteine biosynthesis in Acidithiobacillus thiooxidans ATCC 19377

Class: Amino-acid biosynthesis. Proteins placed by automatic annotation (unreviewed entries).

Sub-pathway: L-cysteine from L-serine
Step 1 of 2: serine O-acetyltransferase (EC 2.3.1.30). Genes: cysE (GCD22_02154, A0A5P9XRR0)
  L-serine + acetyl-CoA = O-acetyl-L-serine + CoA [RHEA:24560]
Step 2 of 2: cysteine synthase (EC 2.5.1.47). Genes: cysM (GCD22_03412, A0A5P9XTS1)
  O-acetyl-L-serine + hydrogen sulfide = L-cysteine + acetate [RHEA:14829]
